Drug metabolism - cytochrome P450 in Peterkaempfera bronchialis
Subsystem of 2126346.6 (emmamglass/ProbioticsAndWomensHealth), a genome-scale metabolic model of Peterkaempfera bronchialis. It holds 8 reactions and 12 genes.
The model file names no subsystems; reactions are grouped by the subsystem or pathway that their identifiers have in BiGG, VMH, KEGG or MetaCyc, so a group may be only a fragment of its pathway.
Gene identifiers with a prefix, such as rsy:RSUY_14130, appear to be sequence matches in KEGG and can belong to other species.

- Aldophosphamide + GSH <-> 4-Glutathionyl cyclophosphamide + H2O in the cytosol. 4-Glutathionyl Cyclophosphamide Hydrolase (EC 2.5.1.18), encoded by rsy:RSUY_14130 or nfe:HUT17_02380 or rbd:ALSL_1589.
- 2-Phenyl-1,3-propanediol monocarbamate + NAD <-> 3-Carbamoyl-2-phenylpropionaldehyde + NADH + H+ in the cytosol. 2-phenyl-1,3-propanediol monocarbamate:NAD+ oxidoreductase (EC 1.1.1.1), encoded by ape:APE_1557.1 or rha:RHA1_ro11170 or stri:C7M71_018165 or stri:C7M71_003940 or hpel:HZS54_15060 or ret:RHE_CH00460 or sma:SAVERM_1357.
- 4-Hydroxy-5-phenyltetrahydro-1,3-oxazin-2-one + NAD -> 5-Phenyl-1,3-oxazinane-2,4-dione + NADH + H+ in the cytosol. 4-hydroxy-5-phenyltetrahydro-1,3-oxazin-2-one:NAD+ oxidoreductase (EC 1.1.1.1), encoded by ape:APE_1557.1 or rha:RHA1_ro11170 or stri:C7M71_018165 or stri:C7M71_003940 or hpel:HZS54_15060 or ret:RHE_CH00460 or sma:SAVERM_1357.
- NADH + H+ + Aldophosphamide <-> Alcophosphamide + NAD in the cytosol. alcophosphamide:NAD+ oxidoreductase (EC 1.1.1.1), encoded by ape:APE_1557.1 or rha:RHA1_ro11170 or stri:C7M71_018165 or stri:C7M71_003940 or hpel:HZS54_15060 or ret:RHE_CH00460 or sma:SAVERM_1357.
- Tamoxifen + NADPH + O2 <-> Tamoxifen N-oxide + H2O + NADP in the cytosol. tamoxifen,NADPH:oxygen oxidoreductase (N-oxide-forming) (EC 1.14.13.8), encoded by apre:CNX65_10580.
- Demethylcitalopram + H2O + O2 -> Citalopram aldehyde + H2O2 + Methanamine in the cytosol. Demethylcitalopram:Oxygen Oxidoreductase(Deaminating)(Flavin-Containing) (EC 1.4.3.4), encoded by stri:C7M71_009830.
- Citalopram + H2O + O2 <-> H2O2 + (CH3)2NH + Citalopram aldehyde in the cytosol. Citalopram:oxygen oxidoreductase(deaminating)(flavin-containing) (EC 1.4.3.4), encoded by stri:C7M71_009830.
- Didemethylcitalopram + H2O + O2 -> NH3 + H2O2 + Citalopram aldehyde in the cytosol. Didemethylcitalopram:Oxygen Oxidoreductase(Deaminating)(Flavin-Containing) (EC 1.4.3.4), encoded by stri:C7M71_009830.

Genes: rsy:RSUY_14130, nfe:HUT17_02380, rbd:ALSL_1589, ape:APE_1557.1, rha:RHA1_ro11170, stri:C7M71_018165, stri:C7M71_003940, hpel:HZS54_15060, ret:RHE_CH00460, sma:SAVERM_1357, apre:CNX65_10580, stri:C7M71_009830